MapMan bin: Vesicle trafficking > post-Golgi trafficking > target membrane fusion > regulation > regulatory protein (VPS45)
Species: Phyllostachys edulis
Database: MapMan bin assignment (PLAZA 5.0)
Identifier: 22.3.5.2.1
Parent bin: Vesicle trafficking > post-Golgi trafficking > target membrane fusion > regulation

Genes assigned to this bin (2):
- PH02Gene28148
- PH02Gene29778
